A KEGG organism pathway
Organism: Ponticoccus alexandrii (Prokaryotes > Bacteria > Alphaproteobacteria > Ponticoccus)
Projected from a reference pathway through KEGG orthologs, so not all of it need apply to this organism.

Reaction sequence 1 (genes listed for only part of it)
(1) D-Glyceraldehyde 3-phosphate + Pyruvate <=> 1-Deoxy-D-xylulose 5-phosphate. Pyruvate + D-Glyceraldehyde 3-phosphate <=> 1-Deoxy-D-xylulose 5-phosphate + CO2 (R05636, EC 2.2.1.7). Catalysed by 1-deoxy-D-xylulose-5-phosphate synthase: dxs (GQA70_15825).
(2) 1-Deoxy-D-xylulose 5-phosphate => 2-C-Methyl-D-erythritol 4-phosphate. 2-C-Methyl-D-erythritol 4-phosphate + NADP+ <=> 1-Deoxy-D-xylulose 5-phosphate + NADPH + H+ (R05688, EC 1.1.1.267). Catalysed by 1-deoxy-D-xylulose-5-phosphate reductoisomerase: GQA70_09940.
(3) 2-C-Methyl-D-erythritol 4-phosphate => 4-(Cytidine 5'-diphospho)-2-C-methyl-D-erythritol. 2-C-Methyl-D-erythritol 4-phosphate + CTP <=> 4-(Cytidine 5'-diphospho)-2-C-methyl-D-erythritol + Diphosphate (R05633, EC 2.7.7.60). Catalysed by 2-C-methyl-D-erythritol 4-phosphate cytidylyltransferase / 2-C-methyl-D-erythritol 2,4-cyclodiphosphate synthase: GQA70_10765.
(4) 4-(Cytidine 5'-diphospho)-2-C-methyl-D-erythritol => 2-Phospho-4-(cytidine 5'-diphospho)-2-C-methyl-D-erythritol. 4-(Cytidine 5'-diphospho)-2-C-methyl-D-erythritol + ATP <=> 2-Phospho-4-(cytidine 5'-diphospho)-2-C-methyl-D-erythritol + ADP (R05634, EC 2.7.1.148). Catalysed by 4-diphosphocytidyl-2-C-methyl-D-erythritol kinase: GQA70_16390.
(5) 2-Phospho-4-(cytidine 5'-diphospho)-2-C-methyl-D-erythritol => 2-C-Methyl-D-erythritol 2,4-cyclodiphosphate. 2-Phospho-4-(cytidine 5'-diphospho)-2-C-methyl-D-erythritol <=> 2-C-Methyl-D-erythritol 2,4-cyclodiphosphate + CMP (R05637, EC 4.6.1.12). Catalysed by 2-C-methyl-D-erythritol 4-phosphate cytidylyltransferase / 2-C-methyl-D-erythritol 2,4-cyclodiphosphate synthase: GQA70_10765.
(6) 2-C-Methyl-D-erythritol 2,4-cyclodiphosphate => 1-Hydroxy-2-methyl-2-butenyl 4-diphosphate. 2-C-Methyl-D-erythritol 2,4-cyclodiphosphate + 2 Reduced ferredoxin <=> 1-Hydroxy-2-methyl-2-butenyl 4-diphosphate + H2O + 2 Oxidized ferredoxin (R08689, EC 1.17.7.1). Catalysed by (E)-4-hydroxy-3-methylbut-2-enyl-diphosphate synthase: ispG (GQA70_09445). Alternatively: 1-Hydroxy-2-methyl-2-butenyl 4-diphosphate + H2O + Oxidized flavodoxin <=> 2-C-Methyl-D-erythritol 2,4-cyclodiphosphate + Reduced flavodoxin (R10859, EC 1.17.7.3). Catalysed by (E)-4-hydroxy-3-methylbut-2-enyl-diphosphate synthase: ispG.
(7) 1-Hydroxy-2-methyl-2-butenyl 4-diphosphate => Isopentenyl diphosphate. 1-Hydroxy-2-methyl-2-butenyl 4-diphosphate + 2 Reduced ferredoxin + 2 H+ <=> Isopentenyl diphosphate + 2 Oxidized ferredoxin + H2O (R05884, EC 1.17.7.4). Catalysed by 4-hydroxy-3-methylbut-2-en-1-yl diphosphate reductase: ispH (GQA70_04585).
(8) Isopentenyl diphosphate <=> Dimethylallyl diphosphate. Reaction R01123. No gene is listed for this step.

Reaction sequence 2 (genes listed for only part of it)
(1) Dimethylallyl diphosphate + Isopentenyl diphosphate => Geranyl diphosphate. Dimethylallyl diphosphate + Isopentenyl diphosphate <=> Diphosphate + Geranyl diphosphate (R01658, EC 2.5.1.1). Catalysed by farnesyl diphosphate synthase: GQA70_15830.
(2) Geranyl diphosphate + Isopentenyl diphosphate => trans,trans-Farnesyl diphosphate. Geranyl diphosphate + Isopentenyl diphosphate <=> Diphosphate + trans,trans-Farnesyl diphosphate (R02003, EC 2.5.1.10). Catalysed by farnesyl diphosphate synthase: GQA70_15830.
(3) trans,trans-Farnesyl diphosphate + Isopentenyl diphosphate => Geranylgeranyl diphosphate. Reaction R02061. No gene is listed for this step.

Further reactions
Acetyl-CoA <=> Acetoacetyl-CoA. 2 Acetyl-CoA <=> CoA + Acetoacetyl-CoA (R00238, EC 2.3.1.9). Catalysed by acetyl-CoA C-acetyltransferase: GQA70_03265, GQA70_18770, GQA70_18985, GQA70_11770, GQA70_16355.
(S)-3-Hydroxy-3-methylglutaryl-CoA <=> (R)-Mevalonate. (R)-Mevalonate + CoA + 2 NAD+ <=> (S)-3-Hydroxy-3-methylglutaryl-CoA + 2 NADH + 2 H+ (R02081, EC 1.1.1.88). Catalysed by hydroxymethylglutaryl-CoA reductase: GQA70_23665.
trans-Anhydromevalonate 5-phosphate => Isopentenyl phosphate. trans-Anhydromevalonate 5-phosphate <=> Isopentenyl phosphate + CO2 (R12895, EC 4.1.1.126). Catalysed by flavin prenyltransferase: GQA70_22210.
1-Hydroxy-2-methyl-2-butenyl 4-diphosphate => Dimethylallyl diphosphate. Dimethylallyl diphosphate + 2 Oxidized ferredoxin + H2O <=> 1-Hydroxy-2-methyl-2-butenyl 4-diphosphate + 2 Reduced ferredoxin + 2 H+ (R08210, EC 1.17.7.4). Catalysed by 4-hydroxy-3-methylbut-2-en-1-yl diphosphate reductase: ispH.
trans,trans-Farnesyl diphosphate => di-trans,poly-cis-Undecaprenyl diphosphate. trans,trans-Farnesyl diphosphate + 8 Isopentenyl diphosphate <=> di-trans,poly-cis-Undecaprenyl diphosphate + 8 Diphosphate (R06447, EC 2.5.1.31). Catalysed by undecaprenyl diphosphate synthase: GQA70_09950.
trans,trans-Farnesyl diphosphate => all-trans-Octaprenyl diphosphate. trans,trans-Farnesyl diphosphate + 5 Isopentenyl diphosphate <=> all-trans-Octaprenyl diphosphate + 5 Diphosphate (R09248, EC 2.5.1.90). Catalysed by octaprenyl-diphosphate synthase: GQA70_16385.

The pathway described above: Terpenoid backbone biosynthesis - Ponticoccus alexandrii
KEGG pathway palx00900
Class: Metabolism > Metabolism of terpenoids and polyketides

Terpenoids, also known as isoprenoids, are a large class of natural products consisting of isoprene (C5) units. There are two biosynthetic pathways, the mevalonate pathway and the non-mevalonate pathway or the MEP/DOXP pathway, for the terpenoid building blocks: isopentenyl diphosphate (IPP) and dimethylallyl diphosphate (DMAPP). The action of prenyltransferases then generates higher-order building blocks: geranyl diphosphate (GPP), farsenyl diphosphate (FPP), and geranylgeranyl diphosphate (GGPP), which are the precursors of monoterpenoids (C10), sesquiterpenoids (C15), and diterpenoids (C20), respectively. Condensation of these building blocks gives rise to the precursors of sterols (C30) and carotenoids (C40). The MEP/DOXP pathway is absent in higher animals and fungi, but in green plants the MEP/DOXP and mevalonate pathways co-exist in separate cellular compartments. The MEP/DOXP pathway, operating in the plastids, is responsible for the formation of essential oil monoterpenes and linalyl acetate, some sesquiterpenes, diterpenes, and carotenoids and phytol. The mevalonate pathway, operating in the cytosol, gives rise to triterpenes, sterols, and most sesquiterpenes.
